EMBL GEMs Chitinophaga terrae Kim and Jung 2007 DSM 23920: genome-scale metabolic model of Chitinophaga terrae Kim and Jung 2007 DSM 23920
Built automatically with CarveMe from the RefSeq genome (Machado et al. 2018, PMID 30192979).

The model has 1639 reactions, 1181 metabolites and 796 genes. Metabolites by compartment: cytosol 858, periplasm 172, extracellular space 151.
The model file names no subsystems; reactions are grouped by the subsystem or pathway that their identifiers have in BiGG, VMH, KEGG or MetaCyc, so a group may be only a fragment of its pathway.

Subsystems (reactions, genes):
- Exchange and demand reactions: 150, 0
- Cell Envelope Biosynthesis: 120, 48
- Cofactor and Prosthetic Group Biosynthesis: 118, 101
- Transport, Inner Membrane: 109, 43
- Alternate Carbon Metabolism: 106, 94
- Glycerophospholipid metabolism: 90, 18
- Nucleotide Salvage Pathway: 88, 52
- Transport, Outer Membrane Porin: 71, 4
- Lipopolysaccharide Biosynthesis / Recycling: 65, 26
- Transport: 56, 31
- Membrane Lipid Metabolism: 52, 29
- Transport, extracellular: 35, 27
- Murein Recycling: 27, 14
- Arginine and proline metabolism: 26, 23
- Purine and Pyrimidine Biosynthesis: 23, 21
- Inorganic Ion Transport and Metabolism: 23, 20
- Methionine Metabolism: 22, 20
- Glycolysis / Gluconeogenesis: 22, 33
- Tyrosine, Tryptophan, and Phenylalanine Metabolism: 20, 24
- Reactions with no subsystem: 19, 12
- Valine, leucine, and isoleucine metabolism: 18, 20
- Lysine metabolism: 16, 9
- Transport, Outer Membrane: 15, 9
- Oxidative Phosphorylation: 15, 22
- Histidine metabolism: 14, 18
- Threonine and Lysine Metabolism: 13, 17
- Citric Acid Cycle: 12, 15
- Cysteine Metabolism: 12, 15
- Amino acids and related molecules: 11, 6
- Pentose phosphate pathway: 11, 13
- Murein Biosynthesis: 10, 6
- Folate Metabolism: 10, 9
- Glycine and Serine Metabolism: 10, 13
- Alanine and Aspartate Metabolism: 8, 12
- Nitrogen metabolism: 8, 7
- Vitamins and Cofactor Biosynthesis: 8, 8
- Lipids: 7, 7
- Glutamate metabolism: 7, 10
- NAD Metabolism: 7, 4
- Galactose metabolism: 6, 4
- Pyruvate metabolism: 6, 6
- Carbohydrates and related molecules: 6, 5
- Aromatic Compounds Degradation, B Ketoadipate pathway: 5, 2
- Nucleotides and nucleic acids: 5, 6
- Central Metabolism: 5, 11
- Anaplerotic Reactions: 5, 7
- Aromatic Compound degradation: 4, 3
- Amino Acid Metabolism: 4, 3
- Valine, leucine and isoleucine degradation: 4, 2
- Methylglyoxal Metabolism: 4, 5
- Glycolysis: 3, 3
- Aromatic Acid Breakdown: 3, 2
- Pentose and glucuronate interconversions: 3, 3
- Riboflavin metabolism: 3, 3
- Butanoate metabolism: 3, 4
- Nucleotide Metabolism: 3, 3
- TCA cycle: 3, 4
- Sulfur metabolism: 3, 3
- 4 hydroxyphenylacetate catabolism: 3, 3
- Folate biosynthesis: 3, 4
- Terpenoid backbone biosynthesis: 3, 2
- Fatty acid activation: 3, 1
- Fatty Acid Metabolism: 3, 0
- Respiratory chain: 3, 4
- Glyoxylate Metabolism: 3, 1
- Glycine, serine, alanine, and threonine metabolism: 3, 2
- Fatty acid synthesis: 3, 2
- Fructose and mannose metabolism: 3, 4
- Mannan Metabolism: 3, 1
- Tyrosine metabolism: 2, 1
- Fatty Acid Degradation: 2, 3
- Propanoate metabolism: 2, 3
- Nucleotides: 2, 3
- Glycerolipid metabolism: 2, 3
- Redox Metabolism: 2, 2
- Tryptophan metabolism: 2, 5
- Glycine, serine and threonine metabolism: 2, 1
- Alternate Carbon and Nitrogen source, Amines and Polyamines Metabolism: 2, 2
- Glycerolipid Synthesis: 2, 1
- Purine metabolism: 2, 2
- Polyprenyl Metabolism: 2, 1
- Energy Metabolism: 2, 1
- Glutathione metabolism: 2, 3
- Biomass and maintenance functions: 2, 3
- Gluconeogenesis: 2, 1
- Respiration: 2, 3
- Glycogen and sucrose metabolism: 2, 1
- Xylan Metabolism: 2, 1
- Benzoate degradation: 1, 1
- Pyruvate Met: 1, 1
- Coenzymes and prosthetic groups: 1, 1
- IMP Biosynthesis: 1, 2
- Phenylalanine, tyrosine and tryptophan biosynthesis: 1, 2
- Alanine, aspartate and glutamate metabolism: 1, 1
- Cellulose Metabolism: 1, 0
- Other function: 1, 1
- Transport, ABC system: 1, 0
- Pyrimidine metabolism: 1, 1
- UTP/CTP de novo Synthesis: 1, 1
- Methane metabolism: 1, 2
- Iron uptake and metabolism: 1, 0
- Photosynthesis: 1, 0
- One carbon pool by folate: 1, 3
- Membrane Metabolism: 1, 0
- Putative Transporters: 1, 1
- Glyoxylate and dicarboxylate metabolism: 1, 0
- Other Amino Acid Metabolism: 1, 1
- Fatty acid elongation: 1, 2
- Channel-type facilitator: 1, 6
- Laminarine Metabolism: 1, 1
- Starch and sucrose metabolism: 1, 2
- Wood Ljungadhl Pathway: 1, 0
- Nicotinate and nicotinamide metabolism: 1, 1
- Other: 1, 0
- Nitrite metabolism: 1, 1
- Vitamin B6 metabolism: 1, 1
- Pyridoxine Metabolism: 1, 1
- Raffinose Metabolism: 1, 2
- Alternate Carbon source: 1, 1
- Secondary transporters: 1, 1
- FUM transport: 1, 1
- Lipopolysaccharide biosynthesis: 1, 1
- Cofactor and Prosthetic Group Metabolism: 1, 7
- UREA CYCLE: 1, 6

Biomass reaction Biomass reaction: 0.000215957 10-Formyltetrahydrofolate + 0.497466 L-Alanine + 0.000215957 S-Adenosyl-L-methionine + 0.286451 L-Arginine + 0.233442 L-Asparagine + 0.233442 L-Aspartate + 52.4155 ATP + 0.00504062 Calcium + 0.00504062 Chloride + 0.000557809 Coenzyme A + 9.68419e-05 Co2+ + 0.129292 CTP + 0.000686609 Cu2+ + 0.0886878 L-Cysteine + 0.0253397 DATP + 0.0261638 DCTP + 0.0261638 DGTP + 0.0253397 DTTP + 0.000215957 Flavin adenine dinucleotide oxidized + 0.00650293 Fe2+ + 0.00756142 Fe3+ + 0.254849 L-Glutamine + 0.254849 L-Glutamate + 0.59329 Glycine + 0.208303 GTP + 47.0666 H2O + 0.0917461 L-Histidine + 0.281354 L-Isoleucine + 0.189029 Potassium + 0.436303 L-Leucine + 0.332324 L-Lysine + 0.148832 L-Methionine + 0.00840103 Magnesium + 0.000215957 5,10-Methylenetetrahydrofolate + 0.000669178 Mn2+ + 9.68419e-05 Menaquinol 8 + 0.00177318 Nicotinamide adenine dinucleotide + 0.000432883 Nicotinamide adenine dinucleotide phosphate + 0.179414 L-Phenylalanine + 0.214074 L-Proline + 0.000215957 Pyridoxal 5'-phosphate + 0.000215957 Riboflavin + 0.208977 L-Serine + 0.004201 Sulfate + 0.000215957 5,6,7,8-Tetrahydrofolate + 0.000215957 Thiamine diphosphate + 0.245675 L-Threonine + 0.0550478 L-Tryptophan + 0.133541 L-Tyrosine + 0.0968419 Undecaprenyl-diphospho-N-acetylmuramoyl-(N-acetylglucosamine)-L-ala-D-glu-meso-2,6-diaminopimeloyl-D-ala-D-ala + 0.139553 UTP + 0.409798 L-Valine + 0.000330231 Zinc => 52.2462 ADP + 52.2462 H+ + 52.242 Phosphate + 0.749462 Diphosphate